Pathway: Protein export - Bradyrhizobium sp. BTAi1
KEGG pathway bbt03060
Organism: Bradyrhizobium sp. BTAi1 (Prokaryotes > Bacteria > Alphaproteobacteria > Bradyrhizobium)
The steps and any description are KEGG's general ones. This genome's genes are matched to them by orthology.
Class: Genetic Information Processing > Folding, sorting and degradation

[Genes]
- secY (BBta_5050): protein translocase subunit secY/sec61 alpha [K03076]
- BBta_5089: protein translocase subunit secE/sec61 gamma [K03073]
- BBta_4477: protein translocase subunit secG [K03075]
- secD (BBta_4406): protein-export membrane protein secD [K03072]
- secF (BBta_4405): protein translocase subunit secF [K03074]
- yajC (BBta_4407): protein translocase subunit yajC [K03210]
- oaxA (BBta_7326): protein translocase subunit yidC [K03217]
- secA (BBta_7588): protein translocase subunit secA [K03070; EC 7.4.2.8]
- secB (BBta_0157): protein translocase subunit secB [K03071]
- ffh (BBta_0368): signal recognition particle subunit FFH/SRP54 (srp54) [K03106; EC 3.6.5.4]
- BBta_miscRNA1: SRP [K01983]
- ftsY (BBta_0375): signal recognition particle-docking protein FtsY [K03110]
- BBta_4417: putative Sec-independent protein translocase protein TatA/E [K03116]
- BBta_4416: putative sec-independent protein secretion pathway component TatB [K03117]
- BBta_4415: putative Sec-independent protein translocase protein TatC [K03118]
- lepB (BBta_4684): signal peptidase I, Serine peptidase, MEROPS family S26A [K03100; EC 3.4.21.89]
- lepB1 (BBta_0824): signal peptidase I, Serine peptidase, MEROPS family S26A [K03100; EC 3.4.21.89]
- lspA (BBta_1715): signal peptidase II, Aspartic peptidase, MEROPS family A08 [K03101; EC 3.4.23.36]
